# Histidine metabolism - Dyella stictolepturae 20L07
KEGG pathway dsg00340
Organism: Dyella stictolepturae 20L07 (Prokaryotes > Bacteria > other Gammaproteobacteria > Lysobacterales)
Derived from the reference map by orthology, which does not show that the pathway is active here.
Only part of this genome's gene assignments is listed here.
Class: Metabolism > Amino acid metabolism

[Reactions]
  D-erythro-1-(Imidazol-4-yl)glycerol 3-phosphate => 3-(Imidazol-4-yl)-2-oxopropyl phosphate. D-erythro-1-(Imidazol-4-yl)glycerol 3-phosphate <=> 3-(Imidazol-4-yl)-2-oxopropyl phosphate + H2O (R03457, EC 4.2.1.19). Catalysed by imidazoleglycerol-phosphate dehydratase / histidinol-phosphatase: hisB (ACQZ29_10305).
  3-(Imidazol-4-yl)-2-oxopropyl phosphate <=> L-Histidinol phosphate. L-Histidinol phosphate + 2-Oxoglutarate <=> 3-(Imidazol-4-yl)-2-oxopropyl phosphate + L-Glutamate (R03243, EC 2.6.1.9). Catalysed by histidinol-phosphate aminotransferase: hisC (ACQZ29_10310).
  L-Histidinol phosphate => L-Histidinol. L-Histidinol phosphate + H2O <=> L-Histidinol + Orthophosphate (R03013, EC 3.1.3.15). Catalysed by imidazoleglycerol-phosphate dehydratase / histidinol-phosphatase: hisB.
  Urocanate => 4-Imidazolone-5-propanoate. 4-Imidazolone-5-propanoate <=> Urocanate + H2O (R02914, EC 4.2.1.49). Catalysed by urocanate hydratase: hutU (ACQZ29_10745).
